MapMan bin: Multi-process regulation > circadian clock system > circadian clock regulator (TIC)
Species: Capsicum annuum
Database: MapMan bin assignment (PLAZA 5.0)
Identifier: 27.1.7
Parent bin: Multi-process regulation > circadian clock system

Genes assigned to this bin (1):
- CAN.G907.19
